# Terpenoid backbone biosynthesis - Rhodococcus globerulus
KEGG pathway rgo00900
Organism: Rhodococcus globerulus (Prokaryotes > Bacteria > Actinomycetota > Rhodococcus)
Projected from a reference pathway through KEGG orthologs, so not all of it need apply to this organism.
Class: Metabolism > Metabolism of terpenoids and polyketides

[C5 isoprenoid biosynthesis, non-mevalonate pathway (module M00096, complete in this genome)]
(1) D-Glyceraldehyde 3-phosphate + Pyruvate <=> 1-Deoxy-D-xylulose 5-phosphate. Pyruvate + D-Glyceraldehyde 3-phosphate <=> 1-Deoxy-D-xylulose 5-phosphate + CO2 (R05636, EC 2.2.1.7). Catalysed by 1-deoxy-D-xylulose-5-phosphate synthase: dxs (KYT97_01730).
(2) 1-Deoxy-D-xylulose 5-phosphate => 2-C-Methyl-D-erythritol 4-phosphate. 2-C-Methyl-D-erythritol 4-phosphate + NADP+ <=> 1-Deoxy-D-xylulose 5-phosphate + NADPH + H+ (R05688, EC 1.1.1.267). Catalysed by 1-deoxy-D-xylulose-5-phosphate reductoisomerase: dxr (KYT97_00370).
(3) 2-C-Methyl-D-erythritol 4-phosphate => 4-(Cytidine 5'-diphospho)-2-C-methyl-D-erythritol. 2-C-Methyl-D-erythritol 4-phosphate + CTP <=> 4-(Cytidine 5'-diphospho)-2-C-methyl-D-erythritol + Diphosphate (R05633, EC 2.7.7.60). Catalysed by 2-C-methyl-D-erythritol 4-phosphate cytidylyltransferase: ispD (KYT97_22910).
(4) 4-(Cytidine 5'-diphospho)-2-C-methyl-D-erythritol => 2-Phospho-4-(cytidine 5'-diphospho)-2-C-methyl-D-erythritol. 4-(Cytidine 5'-diphospho)-2-C-methyl-D-erythritol + ATP <=> 2-Phospho-4-(cytidine 5'-diphospho)-2-C-methyl-D-erythritol + ADP (R05634, EC 2.7.1.148). Catalysed by 4-diphosphocytidyl-2-C-methyl-D-erythritol kinase: KYT97_28955.
(5) 2-Phospho-4-(cytidine 5'-diphospho)-2-C-methyl-D-erythritol => 2-C-Methyl-D-erythritol 2,4-cyclodiphosphate. 2-Phospho-4-(cytidine 5'-diphospho)-2-C-methyl-D-erythritol <=> 2-C-Methyl-D-erythritol 2,4-cyclodiphosphate + CMP (R05637, EC 4.6.1.12). Catalysed by 2-C-methyl-D-erythritol 2,4-cyclodiphosphate synthase: ispF (KYT97_22915).
(6) 2-C-Methyl-D-erythritol 2,4-cyclodiphosphate => 1-Hydroxy-2-methyl-2-butenyl 4-diphosphate. 2-C-Methyl-D-erythritol 2,4-cyclodiphosphate + 2 Reduced ferredoxin <=> 1-Hydroxy-2-methyl-2-butenyl 4-diphosphate + H2O + 2 Oxidized ferredoxin (R08689, EC 1.17.7.1). Catalysed by (E)-4-hydroxy-3-methylbut-2-enyl-diphosphate synthase: ispG (KYT97_00380). Alternatively: 1-Hydroxy-2-methyl-2-butenyl 4-diphosphate + H2O + Oxidized flavodoxin <=> 2-C-Methyl-D-erythritol 2,4-cyclodiphosphate + Reduced flavodoxin (R10859, EC 1.17.7.3). Catalysed by (E)-4-hydroxy-3-methylbut-2-enyl-diphosphate synthase: ispG.
(7) 1-Hydroxy-2-methyl-2-butenyl 4-diphosphate => Isopentenyl diphosphate. 1-Hydroxy-2-methyl-2-butenyl 4-diphosphate + 2 Reduced ferredoxin + 2 H+ <=> Isopentenyl diphosphate + 2 Oxidized ferredoxin + H2O (R05884, EC 1.17.7.4). Catalysed by 4-hydroxy-3-methylbut-2-en-1-yl diphosphate reductase: KYT97_28320.
(8) Isopentenyl diphosphate <=> Dimethylallyl diphosphate (R01123, EC 5.3.3.2). Catalysed by isopentenyl-diphosphate Delta-isomerase: idi (KYT97_18440).

[C10-C20 isoprenoid biosynthesis, bacteria (module M00364, complete in this genome)]
(1) Dimethylallyl diphosphate + Isopentenyl diphosphate => Geranyl diphosphate. Dimethylallyl diphosphate + Isopentenyl diphosphate <=> Diphosphate + Geranyl diphosphate (R01658, EC 2.5.1.1). Catalysed by geranylgeranyl diphosphate synthase, type I: KYT97_06570.
(2) Geranyl diphosphate + Isopentenyl diphosphate => trans,trans-Farnesyl diphosphate. Geranyl diphosphate + Isopentenyl diphosphate <=> Diphosphate + trans,trans-Farnesyl diphosphate (R02003, EC 2.5.1.10). Catalysed by geranylgeranyl diphosphate synthase, type I: KYT97_06570.
(3) trans,trans-Farnesyl diphosphate + Isopentenyl diphosphate => Geranylgeranyl diphosphate. trans,trans-Farnesyl diphosphate + Isopentenyl diphosphate <=> Diphosphate + Geranylgeranyl diphosphate (R02061, EC 2.5.1.29). Catalysed by geranylgeranyl diphosphate synthase, type I: KYT97_06570.

[Further reactions]
  Acetyl-CoA <=> Acetoacetyl-CoA. 2 Acetyl-CoA <=> CoA + Acetoacetyl-CoA (R00238, EC 2.3.1.16, 2.3.1.9). Catalysed by acetyl-CoA C-acetyltransferase: KYT97_02280, KYT97_13385, KYT97_13935, KYT97_14225, KYT97_14455, KYT97_15980, KYT97_16090, KYT97_20645, KYT97_21560, KYT97_21655, KYT97_24350, KYT97_26650, KYT97_28550, KYT97_28940, KYT97_30345, KYT97_17440, KYT97_18820.
  (S)-3-Hydroxy-3-methylglutaryl-CoA <=> (R)-Mevalonate. (R)-Mevalonate + CoA + 2 NAD+ <=> (S)-3-Hydroxy-3-methylglutaryl-CoA + 2 NADH + 2 H+ (R02081, EC 1.1.1.88). Catalysed by hydroxymethylglutaryl-CoA reductase: KYT97_04090.
  Geranyl diphosphate + Isopentenyl diphosphate => 2-cis,6-trans-Farnesyl diphosphate. Geranyl diphosphate + Isopentenyl diphosphate <=> 2-cis,6-trans-Farnesyl diphosphate + Diphosphate (R08528, EC 2.5.1.68). Catalysed by short-chain Z-isoprenyl diphosphate synthase: KYT97_28400.
  1-Hydroxy-2-methyl-2-butenyl 4-diphosphate => Dimethylallyl diphosphate. Dimethylallyl diphosphate + 2 Oxidized ferredoxin + H2O <=> 1-Hydroxy-2-methyl-2-butenyl 4-diphosphate + 2 Reduced ferredoxin + 2 H+ (R08210, EC 1.17.7.4). Catalysed by 4-hydroxy-3-methylbut-2-en-1-yl diphosphate reductase: KYT97_28320.
  trans,trans-Farnesyl diphosphate => di-trans,poly-cis-Undecaprenyl diphosphate. trans,trans-Farnesyl diphosphate + 8 Isopentenyl diphosphate <=> di-trans,poly-cis-Undecaprenyl diphosphate + 8 Diphosphate (R06447, EC 2.5.1.31). Catalysed by undecaprenyl diphosphate synthase: KYT97_25665.

[Modules complete in this genome]
  C10-C20 isoprenoid biosynthesis, bacteria (M00364)
  C10-C20 isoprenoid biosynthesis, archaea (M00365)
  C5 isoprenoid biosynthesis, non-mevalonate pathway (M00096)
